Gut microbiome atlas model msp_0303: Synthesis and degradation of ketone bodies
Organism: unclassified Clostridiales 5 (metagenomic species pangenome msp_0303)
3 reactions.
The model file names no subsystems; reactions are grouped by the subsystem or pathway that their identifiers have in BiGG, VMH, KEGG or MetaCyc, so a group may be only a fragment of its pathway.

1. (S)-3-Hydroxy-3-methylglutaryl-CoA acetoacetate-lyase (rxn00991), EC 4.1.3.4
   HMG-CoA <-> Acetyl-CoA + Acetoacetate  (cytosol)

2. Succinyl-CoA:3-oxo-acid CoA-transferase (rxn00290), EC 2.8.3.5
   Succinyl-CoA + Acetoacetate <-> Succinate + Acetoacetyl-CoA  (cytosol)

3. (R)-3-Hydroxybutanoate:NAD+ oxidoreductase (rxn00992), EC 1.1.1.30
   NAD + (R)-3-Hydroxybutanoate <-> NADH + H+ + Acetoacetate  (cytosol)